Organism: Brachyspira intermedia PWS/A. Proteins placed by automatic annotation (unreviewed entries).

Sub-pathway: IMP from hypoxanthine
Step 1 of 1: hypoxanthine phosphoribosyltransferase (EC 2.4.2.8). Genes: hpt (Bint_2789, G0EQT7)
  GMP + diphosphate = guanine + 5-phospho-alpha-D-ribose 1-diphosphate [RHEA:25424]
  IMP + diphosphate = hypoxanthine + 5-phospho-alpha-D-ribose 1-diphosphate [RHEA:17973]

Pathway: IMP biosynthesis via salvage pathway (purine metabolism) in Brachyspira intermedia PWS/A.
